EMBL GEMs Williamwhitmania taraxaci A7P 90m: Pentose phosphate pathway
Organism: Williamwhitmania taraxaci A7P 90m
8 reactions and 8 genes.
The model file names no subsystems; reactions are grouped by the subsystem or pathway that their identifiers have in BiGG, VMH, KEGG or MetaCyc, so a group may be only a fragment of its pathway.

1. Glucose 6 phosphate isomerase, EC 5.3.1.9
   D-Glucose 6-phosphate ⇌ Beta D glucose 6 phosphate  (cytosol)
   Genes: WP_092436689.1

2. Ribose-5-phosphate isomerase, EC 5.3.1.6
   Alpha-D-Ribose 5-phosphate ⇌ D-Ribulose 5-phosphate  (cytosol)
   Genes: WP_092435354.1

3. Ribulose 5-phosphate 3-epimerase, EC 5.1.3.1
   D-Ribulose 5-phosphate ⇌ D-Xylulose 5-phosphate  (cytosol)
   Genes: WP_092434041.1

4. Transketolase, EC 2.2.1.1
   Alpha-D-Ribose 5-phosphate + D-Xylulose 5-phosphate ⇌ Glyceraldehyde 3-phosphate + Sedoheptulose 7-phosphate  (cytosol)
   Genes: WP_092436407.1 and WP_092436411.1

5. Transaldolase, EC 2.2.1.2
   Glyceraldehyde 3-phosphate + Sedoheptulose 7-phosphate ⇌ D-Erythrose 4-phosphate + D-Fructose 6-phosphate  (cytosol)
   Genes: WP_092434081.1

6. Sedoheptulose 1,7-bisphosphate D-glyceraldehyde-3-phosphate-lyase, EC 4.1.2.13
   Sedoheptulose 1,7-bisphosphate ⇌ Dihydroxyacetone phosphate + D-Erythrose 4-phosphate  (cytosol)
   Genes: WP_092436653.1

7. Transketolase, EC 2.2.1.1
   D-Erythrose 4-phosphate + D-Xylulose 5-phosphate ⇌ D-Fructose 6-phosphate + Glyceraldehyde 3-phosphate  (cytosol)
   Genes: WP_092436407.1 and WP_092436411.1

8. Phosphofructokinase (s7p), EC 2.7.1.11
   ATP + Sedoheptulose 7-phosphate → ADP + H+ + Sedoheptulose 1,7-bisphosphate  (cytosol)
   Genes: WP_092436573.1

Genes: WP_092436653.1, WP_092436689.1, WP_092436573.1, WP_092434041.1, WP_092435354.1, WP_092434081.1, WP_092436407.1, WP_092436411.1